Organism: Caenorhabditis brenneri. Proteins placed by automatic annotation (unreviewed entries).

Member: glycine hydroxymethyltransferase (EC 2.1.2.1). Genes: Cbn-mel-32 (CAEBREN_02184, G0MLS6)
  (6R)-5,10-methylene-5,6,7,8-tetrahydrofolate + glycine + H2O = (6S)-5,6,7,8-tetrahydrofolate + L-serine [RHEA:15481]
Other members. Genes: CAEBREN_06754 (G0MW71), CAEBREN_29662 (G0PNQ6)

Pathway: tetrahydrofolate interconversion (one-carbon metabolism) in Caenorhabditis brenneri.
